Nitrate reduction (denitrification) in Massilia glaciei

Class: Nitrogen metabolism. Proteins placed by automatic annotation (unreviewed entries).

Sub-pathway: dinitrogen from nitrate
Step 4 of 4: nitrous-oxide reductase (EC 1.7.2.4). Genes: nosZ (C7C56_015505, A0A2U2HJ37)
  N2 + 2 Fe(III)-[cytochrome c] + H2O = nitrous oxide + 2 Fe(II)-[cytochrome c] + 2 H(+) [RHEA:43108]
